A KEGG organism pathway
Organism: Flavobacterium galactosidilyticum (Prokaryotes > Bacteria > Bacteroidota > Flavobacterium)
The steps and any description are KEGG's general ones. This genome's genes are matched to them by orthology.

## Reactions
* Malonyl-CoA + Acyl-carrier protein => Malonyl-[acyl-carrier protein]. Malonyl-CoA + Acyl-carrier protein <=> CoA + Malonyl-[acyl-carrier protein] (R01626, EC 2.3.1.39). Catalysed by [acyl-carrier-protein] S-malonyltransferase: fabD (LNP27_06280).

## Other genes on the map
* LNP27_01145: phosphopantetheine-binding protein [K02078]
* LNP27_04760: acyl carrier protein [K02078]
* LNP27_11575: acyl carrier protein [K02078]
* LNP27_04065: acyl-ACP desaturase [K03921; EC 1.14.19.2, 1.14.19.11, 1.14.19.26]

This pathway is Mycolic acid biosynthesis - Flavobacterium galactosidilyticum.
KEGG pathway fgc00074
Class: Metabolism > Lipid metabolism
